Lipid metabolism > phytosterol biosynthesis > phytosterol glycosylation > UDP-glucose:sterol glucosyltransferase
Carpinus fangiana, MapMan bin assignment (PLAZA 5.0)

Identifier: 5.5.3.1
Parent bin: Lipid metabolism > phytosterol biosynthesis > phytosterol glycosylation

Genes assigned to this bin (2):
- Cfa002542
- Cfa006300
